A KEGG organism pathway
Organism: Fidelibacter multiformis (Prokaryotes > Bacteria > Fidelibacterota > Fidelibacter)
Genes are placed on KEGG's reference pathway by orthology. The organism may not use every step.
Only part of this genome's gene assignments is listed here.

## Reactions
* L-Glutamine => Ammonia + L-Glutamate. L-Glutamine + H2O <=> L-Glutamate + Ammonia (R00256, EC 6.3.5.5). Catalysed by carbamoyl-phosphate synthase small subunit: carA (FMIA91_19540).
* L-Glutamine => Carbamoyl phosphate. 2 ATP + L-Glutamine + HCO3- + H2O <=> 2 ADP + Orthophosphate + L-Glutamate + Carbamoyl phosphate (R00575, EC 6.3.5.5). Catalysed by carbamoyl-phosphate synthase small subunit: carA.
* L-Glutamine => 5-Phosphoribosylamine. 5-Phosphoribosylamine + Diphosphate + L-Glutamate <=> L-Glutamine + 5-Phospho-alpha-D-ribose 1-diphosphate + H2O (R01072, EC 2.4.2.14). Catalysed by amidophosphoribosyltransferase: purF (FMIA91_14850).
* (S)-1-Pyrroline-5-carboxylate <=> L-Glutamate. (S)-1-Pyrroline-5-carboxylate + NAD+ + 2 H2O <=> L-Glutamate + NADH + H+ (R00707, EC 1.2.1.88). Catalysed by 1-pyrroline-5-carboxylate dehydrogenase: pruA (FMIA91_03460).
* (S)-1-Pyrroline-5-carboxylate <=> L-Glutamate. (S)-1-Pyrroline-5-carboxylate + NADP+ + 2 H2O <=> L-Glutamate + NADPH + H+ (R00708, EC 1.2.1.88). Catalysed by 1-pyrroline-5-carboxylate dehydrogenase: pruA.
* L-Aspartate <=> Oxaloacetate. L-Aspartate + 2-Oxoglutarate <=> Oxaloacetate + L-Glutamate (R00355, EC 2.6.1.1). Catalysed by aspartate aminotransferase: gntC (FMIA91_15290).
* L-Aspartate => Oxaloacetate. L-Aspartate + H2O + Oxygen <=> Oxaloacetate + Ammonia + Hydrogen peroxide (R00357, EC 1.4.3.16). Catalysed by L-aspartate oxidase: nadB (FMIA91_12940).
* L-Aspartate => L-Asparagine. ATP + L-Aspartate + Ammonia <=> AMP + Diphosphate + L-Asparagine (R00483, EC 6.3.1.1). Catalysed by aspartate--ammonia ligase: asnA (FMIA91_06620).
* L-Aspartate => Fumarate. L-Aspartate <=> Fumarate + Ammonia (R00490, EC 4.3.1.1). Catalysed by aspartate ammonia-lyase: FMIA91_13420.
* L-Aspartate <=> L-Asparagine. ATP + L-Aspartate + L-Glutamine + H2O <=> AMP + Diphosphate + L-Asparagine + L-Glutamate (R00578, EC 6.3.5.4). Catalysed by asparagine synthase (glutamine-hydrolysing): asnB_1 (FMIA91_03160), asnB_2 (FMIA91_09000).
* L-Aspartate => N6-(1,2-Dicarboxyethyl)-AMP. GTP + IMP + L-Aspartate <=> GDP + Orthophosphate + N6-(1,2-Dicarboxyethyl)-AMP (R01135, EC 6.3.4.4). Catalysed by adenylosuccinate synthase: FMIA91_11670.
* N6-(1,2-Dicarboxyethyl)-AMP => Fumarate. N6-(1,2-Dicarboxyethyl)-AMP <=> Fumarate + AMP (R01083, EC 4.3.2.2). Catalysed by adenylosuccinate lyase: purB (FMIA91_14880).
* L-Aspartate => N-Carbamoyl-L-aspartate. Carbamoyl phosphate + L-Aspartate <=> Orthophosphate + N-Carbamoyl-L-aspartate (R01397, EC 2.1.3.2). Catalysed by aspartate carbamoyltransferase catalytic subunit: pyrB (FMIA91_14810); aspartate carbamoyltransferase regulatory subunit: pyrI (FMIA91_14800).
* N-(L-Arginino)succinate => Fumarate. N-(L-Arginino)succinate <=> Fumarate + L-Arginine (R01086, EC 4.3.2.1). Catalysed by argininosuccinate lyase: argH (FMIA91_09190).

The pathway described above: Alanine, aspartate and glutamate metabolism - Fidelibacter multiformis
KEGG pathway fml00250
Class: Metabolism > Amino acid metabolism
